UDP-4-deoxy-4-formamido-beta-L-arabinose biosynthesis in Marinomonas spartinae

Class: Nucleotide-sugar biosynthesis. Proteins placed by automatic annotation (unreviewed entries).

Sub-pathway: UDP-4-deoxy-4-formamido-beta-L-arabinose from UDP-alpha-D-glucuronate
Step 1 of 3: UDP-glucuronic acid oxidase (UDP-4-keto-hexauronic acid decarboxylating) (EC 1.1.1.305); UDP-4-amino-4-deoxy-L-arabinose formyltransferase (EC 2.1.2.13). Genes: arnA (MSP8886_00102, A0A1A8SZF9)
  UDP-alpha-D-glucuronate + NAD(+) = UDP-beta-L-threo-pentopyranos-4-ulose + CO2 + NADH [RHEA:24702]
  UDP-4-amino-4-deoxy-beta-L-arabinose + (6R)-10-formyltetrahydrofolate = UDP-4-deoxy-4-formamido-beta-L-arabinose + (6S)-5,6,7,8-tetrahydrofolate + H(+) [RHEA:24706]
Step 2 of 3: UDP-4-amino-4-deoxy-L-arabinose aminotransferase (EC 2.6.1.87). Genes: arnB_1 (MSP8886_00104, A0A1A8T038)
  UDP-4-amino-4-deoxy-beta-L-arabinose + 2-oxoglutarate = UDP-beta-L-threo-pentopyranos-4-ulose + L-glutamate [RHEA:24710]
